Aminoacyl-tRNA synthetases in Tropicibacter oceani YMD87

Genome GCF_029958925.1 (Alphaproteobacteria); 22 of 26 orthologous groups present.

- AlaS, Alanyl-tRNA synthetase (COG0013; EC 6.1.1.7): QF118_RS13760 (WP_282299621.1, 892 aa)
  tRNA(Ala) + L-alanine + ATP = L-alanyl-tRNA(Ala) + AMP + diphosphate
- ArgS, Arginyl-tRNA synthetase (COG0018; EC 6.1.1.19): QF118_RS12445 (WP_282299378.1, 580 aa)
  tRNA(Arg) + L-arginine + ATP = L-arginyl-tRNA(Arg) + AMP + diphosphate
- AspS, Aspartyl-tRNA synthetase (COG0173; EC 6.1.1.12): QF118_RS06180 (WP_282301761.1, 593 aa)
  tRNA(Asp) + L-aspartate + ATP = L-aspartyl-tRNA(Asp) + AMP + diphosphate
- CysS, Cysteinyl-tRNA synthetase (COG0215; EC 6.1.1.16): QF118_RS15045 (WP_282302495.1, 537 aa)
  tRNA(Cys) + L-cysteine + ATP = L-cysteinyl-tRNA(Cys) + AMP + diphosphate
- GatA, Asp-tRNAAsn/Glu-tRNAGln amidotransferase A subunit or related amidase (COG0154; EC 6.3.5.7): QF118_RS04780 (WP_282301502.1, 474 aa), QF118_RS05360 (WP_282301614.1, 442 aa), QF118_RS07105 (WP_282301934.1, 505 aa), QF118_RS09725 (WP_282302445.1, 495 aa)
  L-glutamyl-tRNA(Gln) + L-glutamine + ATP + H2O = L-glutaminyl-tRNA(Gln) + L-glutamate + ADP + phosphate + H(+)
- GatB, Asp-tRNAAsn/Glu-tRNAGln amidotransferase B subunit (COG0064): QF118_RS15310 (WP_282299913.1, 504 aa)
- GatC, Asp-tRNAAsn/Glu-tRNAGln amidotransferase C subunit (COG0721): QF118_RS09720 (WP_282298870.1, 95 aa)
- GlyS, Glycyl-tRNA synthetase beta subunit (COG0751; EC 6.1.1.14): QF118_RS15680 (WP_282299987.1, 741 aa)
  tRNA(Gly) + glycine + ATP = glycyl-tRNA(Gly) + AMP + diphosphate
- GlyQ, Glycyl-tRNA synthetase alpha subunit (COG0752; EC 6.1.1.14): QF118_RS15670 (WP_282302499.1, 309 aa)
  tRNA(Gly) + glycine + ATP = glycyl-tRNA(Gly) + AMP + diphosphate
- HisS, Histidyl-tRNA synthetase (COG0124; EC 6.1.1.21): QF118_RS05845 (WP_282301707.1, 490 aa)
  tRNA(His) + L-histidine + ATP = L-histidyl-tRNA(His) + AMP + diphosphate + H(+)
- IleS, Isoleucyl-tRNA synthetase (COG0060; EC 6.1.1.5): QF118_RS17525 (WP_282300326.1, 1003 aa)
  tRNA(Ile) + L-isoleucine + ATP = L-isoleucyl-tRNA(Ile) + AMP + diphosphate
- LeuS, Leucyl-tRNA synthetase (COG0495; EC 6.1.1.4): QF118_RS05440 (WP_282301630.1, 851 aa)
  tRNA(Leu) + L-leucine + ATP = L-leucyl-tRNA(Leu) + AMP + diphosphate
- LysS, Lysyl-tRNA synthetase (class I) (COG1384; EC 6.1.1.6): QF118_RS00700 (WP_282300721.1, 525 aa)
  tRNA(Lys) + L-lysine + ATP = L-lysyl-tRNA(Lys) + AMP + diphosphate
- MetG, Methionyl-tRNA synthetase (COG0143; EC 6.1.1.10): QF118_RS04845 (WP_282301514.1, 570 aa)
  tRNA(Met) + L-methionine + ATP = L-methionyl-tRNA(Met) + AMP + diphosphate
- PheS, Phenylalanyl-tRNA synthetase alpha subunit (COG0016; EC 6.1.1.20): QF118_RS05515 (WP_282301645.1, 357 aa)
  tRNA(Phe) + L-phenylalanine + ATP = L-phenylalanyl-tRNA(Phe) + AMP + diphosphate + H(+)
- PheT, Phenylalanyl-tRNA synthetase beta subunit (COG0072; EC 6.1.1.20): QF118_RS05520 (WP_282301646.1, 800 aa)
  tRNA(Phe) + L-phenylalanine + ATP = L-phenylalanyl-tRNA(Phe) + AMP + diphosphate + H(+)
- ProS, Prolyl-tRNA synthetase (COG0442; EC 6.1.1.15): QF118_RS09860 (WP_282298895.1, 447 aa)
  tRNA(Pro) + L-proline + ATP = L-prolyl-tRNA(Pro) + AMP + diphosphate
- SerS, Seryl-tRNA synthetase (COG0172; EC 6.1.1.11): QF118_RS15230 (WP_282299896.1, 430 aa)
  (1) tRNA(Ser) + L-serine + ATP = L-seryl-tRNA(Ser) + AMP + diphosphate + H(+). (2) tRNA(Sec) + L-serine + ATP = L-seryl-tRNA(Sec) + AMP + diphosphate + H(+)
- TrpS, Tryptophanyl-tRNA synthetase (COG0180; EC 6.1.1.2): QF118_RS07420 (WP_282301988.1, 341 aa)
  tRNA(Trp) + L-tryptophan + ATP = L-tryptophyl-tRNA(Trp) + AMP + diphosphate + H(+)
- TyrS, Tyrosyl-tRNA synthetase (COG0162; EC 6.1.1.1): QF118_RS11325 (WP_282299170.1, 416 aa)
  tRNA(Tyr) + L-tyrosine + ATP = L-tyrosyl-tRNA(Tyr) + AMP + diphosphate + H(+)
- ThrS, Threonyl-tRNA synthetase (COG0441; EC 6.1.1.3): QF118_RS09430 (WP_282302371.1, 648 aa)
  tRNA(Thr) + L-threonine + ATP = L-threonyl-tRNA(Thr) + AMP + diphosphate + H(+)
- ValS, Valyl-tRNA synthetase (COG0525; EC 6.1.1.9): QF118_RS10160 (WP_282298951.1, 1049 aa)
  tRNA(Val) + L-valine + ATP = L-valyl-tRNA(Val) + AMP + diphosphate
Not found in this genome: AsnS (COG0017), GRS1 (COG0423), LysU (COG1190), SepRS (COG2024)
